D-glucarate degradation in Streptomyces formicae

Class: Carbohydrate acid metabolism. Proteins placed by automatic annotation (unreviewed entries).

Sub-pathway: 2,5-dioxopentanoate from D-glucarate
Step 2 of 2: 5-dehydro-4-deoxyglucarate dehydratase (EC 4.2.1.41). Genes: KY5_1805c (A0A291Q5R3)
  5-dehydro-4-deoxy-D-glucarate + H(+) = 2,5-dioxopentanoate + CO2 + H2O [RHEA:24608]
